Organism: Pyrinomonas methylaliphatogenes. Proteins placed by automatic annotation (unreviewed entries).

Sub-pathway: chorismate from D-erythrose 4-phosphate and phosphoenolpyruvate
Step 2 of 7: 3-dehydroquinate synthase (EC 4.2.3.4). Genes: aroB (PYK22_00687, A0A0B6WVA2)
  7-phospho-2-dehydro-3-deoxy-D-arabino-heptonate = 3-dehydroquinate + phosphate [RHEA:21968]
Step 4 of 7: shikimate dehydrogenase (NADP(+)) (EC 1.1.1.25). Genes: aroE (PYK22_00266, A0A0B6WSR4)
  shikimate + NADP(+) = 3-dehydroshikimate + NADPH + H(+) [RHEA:17737]
Step 5 of 7: shikimate kinase (EC 2.7.1.71). Genes: aroK (PYK22_02927, A0A0B6X0L6)
  shikimate + ATP = 3-phosphoshikimate + ADP + H(+) [RHEA:13121]
Step 6 of 7: 3-phosphoshikimate 1-carboxyvinyltransferase (EC 2.5.1.19). Genes: aroA (PYK22_02928, A0A0B6X1L0)
  3-phosphoshikimate + phosphoenolpyruvate = 5-O-(1-carboxyvinyl)-3-phosphoshikimate + phosphate [RHEA:21256]
Step 7 of 7: chorismate synthase (EC 4.2.3.5). Genes: aroC (PYK22_01115, A0A0B6WWL2)
  5-O-(1-carboxyvinyl)-3-phosphoshikimate = chorismate + phosphate [RHEA:21020]

Pathway: chorismate biosynthesis (metabolic intermediate biosynthesis) in Pyrinomonas methylaliphatogenes.
